# Phytohormone action > jasmonic acid

Organism: Hordeum vulgare
Source: MapMan bin assignment (PLAZA 5.0)

Phytohormone action > jasmonic acid > biosynthesis (17):
- Horvu_MOREX_2H01G469800
- Horvu_MOREX_2H01G590900
- Horvu_MOREX_4H01G373100
- Horvu_MOREX_4H01G373200
- Horvu_MOREX_4H01G445100
- Horvu_MOREX_4H01G483700
- Horvu_MOREX_5H01G007400
- Horvu_MOREX_5H01G314000
- Horvu_MOREX_5H01G583900
- Horvu_MOREX_6H01G015500
- Horvu_MOREX_6H01G223100
- Horvu_MOREX_6H01G259000
- Horvu_MOREX_6H01G507200
- Horvu_MOREX_7H01G003600
- Horvu_MOREX_7H01G031900
- Horvu_MOREX_7H01G304400
- Horvu_MOREX_7H01G571900

Phytohormone action > jasmonic acid > perception and signal transduction (5):
- Horvu_MOREX_1H01G469900
- Horvu_MOREX_2H01G210000
- Horvu_MOREX_3H01G523200
- Horvu_MOREX_4H01G336200
- Horvu_MOREX_4H01G447400

Phytohormone action > jasmonic acid > conjugation and degradation (9):
- Horvu_MOREX_4H01G167600
- Horvu_MOREX_1H01G601400
- Horvu_MOREX_1H01G522000
- Horvu_MOREX_2H01G728300
- Horvu_MOREX_3H01G518800
- Horvu_MOREX_1H01G472400
- Horvu_MOREX_3H01G190600
- Horvu_MOREX_2H01G728500
- Horvu_MOREX_5H01G227800

Identifier: 11.7
Parent bin: Phytohormone action
Child terms with annotated genes: Phytohormone action > jasmonic acid > biosynthesis (17); Phytohormone action > jasmonic acid > perception and signal transduction (5); Phytohormone action > jasmonic acid > conjugation and degradation (9)
